AGORA2 Anaerostipes caccae ERR2221232: Fatty acid synthesis
Organism: Anaerostipes caccae ERR2221232
95 reactions and 13 genes.

1. 3-oxoacyl-[acyl-carrier-protein] synthase (n-C10:0) (3OAS100), EC 2.3.1.41
   proton + Malonyl-[acyl-carrier protein] + Octanoyl-ACP (n-C8:0ACP) -> 3-Oxodecanoyl-[acyl-carrier protein] + acyl carrier protein + Carbon dioxide  (cytosol)
   Genes: ERR2221232.contigs.RAST.CDS.1255 and ERR2221232.contigs.RAST.CDS.1988

2. 3-oxoacyl-[acyl-carrier-protein] reductase (n-C10:0) (3OAR100), EC 1.1.1.100
   3-Oxodecanoyl-[acyl-carrier protein] + proton + Nicotinamide adenine dinucleotide phosphate - reduced <-> (R)-3-Hydroxydecanoyl-[acyl-carrier protein] + Nicotinamide adenine dinucleotide phosphate  (cytosol)
   Genes: ERR2221232.contigs.RAST.CDS.1478 or ERR2221232.contigs.RAST.CDS.2989 or ERR2221232.contigs.RAST.CDS.334 or ERR2221232.contigs.RAST.CDS.1355 or ERR2221232.contigs.RAST.CDS.1254 or ERR2221232.contigs.RAST.CDS.3355 or ERR2221232.contigs.RAST.CDS.478

3. 10-methyl-undecanoyl-ACPmalonyl-[acyl-carrier-protein] C-acyltransferase (decarboxylating) (3OAS10M11), EC 2.3.1.41
   10-methyl-undecanoyl-ACP + proton + Malonyl-[acyl-carrier protein] -> 12-methyl-3-oxo-tridecanoyl-ACP + acyl carrier protein + Carbon dioxide  (cytosol)
   Genes: ERR2221232.contigs.RAST.CDS.1988 and ERR2221232.contigs.RAST.CDS.1255

4. 12-methyl-3-oxo-tridecanoyl-ACPNADP+ oxidoreductase (3OAR12M13), EC 1.1.1.100
   12-methyl-3-oxo-tridecanoyl-ACP + proton + Nicotinamide adenine dinucleotide phosphate - reduced <-> 12-methyl-3-hydroxy-tridecanoyl-ACP + Nicotinamide adenine dinucleotide phosphate  (cytosol)
   Genes: ERR2221232.contigs.RAST.CDS.1254 or ERR2221232.contigs.RAST.CDS.478 or ERR2221232.contigs.RAST.CDS.3355 or ERR2221232.contigs.RAST.CDS.1478 or ERR2221232.contigs.RAST.CDS.1355 or ERR2221232.contigs.RAST.CDS.2989 or ERR2221232.contigs.RAST.CDS.334

5. 3-oxoacyl-[acyl-carrier-protein] synthase (n-C12:0) (3OAS120), EC 2.3.1.41
   Decanoyl-ACP (n-C10:0ACP) + proton + Malonyl-[acyl-carrier protein] -> 3-Oxododecanoyl-[acyl-carrier protein] + acyl carrier protein + Carbon dioxide  (cytosol)
   Genes: ERR2221232.contigs.RAST.CDS.1988 and ERR2221232.contigs.RAST.CDS.1255

6. 3-oxoacyl-[acyl-carrier-protein] reductase (n-C12:0) (3OAR120), EC 1.1.1.100
   3-Oxododecanoyl-[acyl-carrier protein] + proton + Nicotinamide adenine dinucleotide phosphate - reduced <-> (R)-3-Hydroxydodecanoyl-[acyl-carrier protein] + Nicotinamide adenine dinucleotide phosphate  (cytosol)
   Genes: ERR2221232.contigs.RAST.CDS.3355 or ERR2221232.contigs.RAST.CDS.478 or ERR2221232.contigs.RAST.CDS.1254 or ERR2221232.contigs.RAST.CDS.2989 or ERR2221232.contigs.RAST.CDS.1355 or ERR2221232.contigs.RAST.CDS.334 or ERR2221232.contigs.RAST.CDS.1478

7. 12-methyl-tridecanoyl-ACPmalonyl-[acyl-carrier-protein] C-acyltransferase (decarboxylating) (3OAS12M13), EC 2.3.1.41
   12-methyl-tridecanoyl-ACP + proton + Malonyl-[acyl-carrier protein] -> 14-methyl-3-oxo-pentadecanoyl-ACP + acyl carrier protein + Carbon dioxide  (cytosol)
   Genes: ERR2221232.contigs.RAST.CDS.1988 and ERR2221232.contigs.RAST.CDS.1255

8. 14-methyl-3-oxo-pentadecanoyl-ACPNADP+ oxidoreductase (3OAR14M15), EC 1.1.1.100
   14-methyl-3-oxo-pentadecanoyl-ACP + proton + Nicotinamide adenine dinucleotide phosphate - reduced <-> 14-methyl-3-hydroxy-pentadecanoyl-ACP + Nicotinamide adenine dinucleotide phosphate  (cytosol)
   Genes: ERR2221232.contigs.RAST.CDS.1254 or ERR2221232.contigs.RAST.CDS.3355 or ERR2221232.contigs.RAST.CDS.478 or ERR2221232.contigs.RAST.CDS.1478 or ERR2221232.contigs.RAST.CDS.2989 or ERR2221232.contigs.RAST.CDS.334 or ERR2221232.contigs.RAST.CDS.1355

9. 3-oxoacyl-[acyl-carrier-protein] synthase (n-C14:0) (3OAS140), EC 2.3.1.41
   Dodecanoyl-ACP (n-C12:0ACP) + proton + Malonyl-[acyl-carrier protein] -> 3-Oxotetradecanoyl-[acyl-carrier protein] + acyl carrier protein + Carbon dioxide  (cytosol)
   Genes: ERR2221232.contigs.RAST.CDS.1255 and ERR2221232.contigs.RAST.CDS.1988

10. 3-oxoacyl-[acyl-carrier-protein] reductase (n-C14:0) (3OAR140), EC 1.1.1.100
   3-Oxotetradecanoyl-[acyl-carrier protein] + proton + Nicotinamide adenine dinucleotide phosphate - reduced <-> (R)-3-Hydroxytetradecanoyl-[acyl-carrier protein] + Nicotinamide adenine dinucleotide phosphate  (cytosol)
   Genes: ERR2221232.contigs.RAST.CDS.2989 or ERR2221232.contigs.RAST.CDS.334 or ERR2221232.contigs.RAST.CDS.1355 or ERR2221232.contigs.RAST.CDS.1478 or ERR2221232.contigs.RAST.CDS.3355 or ERR2221232.contigs.RAST.CDS.478 or ERR2221232.contigs.RAST.CDS.1254

11. 3-oxoacyl-[acyl-carrier-protein] synthase (n-C16:0) (3OAS160), EC 2.3.1.41
   proton + Malonyl-[acyl-carrier protein] + Myristoyl-ACP (n-C14:0ACP) -> 3-Oxohexadecanoyl-[acyl-carrier protein] + acyl carrier protein + Carbon dioxide  (cytosol)
   Genes: ERR2221232.contigs.RAST.CDS.1255 and ERR2221232.contigs.RAST.CDS.1988

12. 3-oxoacyl-[acyl-carrier-protein] reductase (n-C16:0) (3OAR160), EC 1.1.1.100
   3-Oxohexadecanoyl-[acyl-carrier protein] + proton + Nicotinamide adenine dinucleotide phosphate - reduced <-> R-3-hydroxypalmitoyl-[acyl-carrier protein] + Nicotinamide adenine dinucleotide phosphate  (cytosol)
   Genes: ERR2221232.contigs.RAST.CDS.3355 or ERR2221232.contigs.RAST.CDS.478 or ERR2221232.contigs.RAST.CDS.1254 or ERR2221232.contigs.RAST.CDS.2989 or ERR2221232.contigs.RAST.CDS.334 or ERR2221232.contigs.RAST.CDS.1355 or ERR2221232.contigs.RAST.CDS.1478

13. 3-oxoacyl-[acyl-carrier-protein] synthase (n-C18:0) (3OAS180), EC 2.3.1.41
   proton + Malonyl-[acyl-carrier protein] + Palmitoyl-ACP (n-C16:0ACP) -> 3-Oxooctadecanoyl-[acyl-carrier protein] + acyl carrier protein + Carbon dioxide  (cytosol)
   Genes: ERR2221232.contigs.RAST.CDS.1988 and ERR2221232.contigs.RAST.CDS.1255

14. 3-oxoacyl-[acyl-carrier-protein] reductase (n-C18:0) (3OAR180), EC 1.1.1.100
   3-Oxooctadecanoyl-[acyl-carrier protein] + proton + Nicotinamide adenine dinucleotide phosphate - reduced <-> (R)-3-Hydroxyoctadecanoyl-[acyl-carrier protein] + Nicotinamide adenine dinucleotide phosphate  (cytosol)
   Genes: ERR2221232.contigs.RAST.CDS.1478 or ERR2221232.contigs.RAST.CDS.334 or ERR2221232.contigs.RAST.CDS.2989 or ERR2221232.contigs.RAST.CDS.1355 or ERR2221232.contigs.RAST.CDS.1254 or ERR2221232.contigs.RAST.CDS.3355 or ERR2221232.contigs.RAST.CDS.478

15. 2-methylpropionyl-ACPmalonyl-[acyl-carrier-protein] C-acyltransferase (decarboxylating) (3OAS2M3), EC 2.3.1.41
   2-methylpropionyl-ACP,isobutyryl-ACP + proton + Malonyl-[acyl-carrier protein] -> 4-methyl-3-oxo-pentanoyl-ACP + acyl carrier protein + Carbon dioxide  (cytosol)
   Genes: ERR2221232.contigs.RAST.CDS.1988 and ERR2221232.contigs.RAST.CDS.1255

16. 4-methyl-3-oxo-pentanoyl-ACPNADP+ oxidoreductase (3OAR4M5), EC 1.1.1.100
   4-methyl-3-oxo-pentanoyl-ACP + proton + Nicotinamide adenine dinucleotide phosphate - reduced <-> 4-methyl-3-hydroxy-pentanoyl-ACP + Nicotinamide adenine dinucleotide phosphate  (cytosol)
   Genes: ERR2221232.contigs.RAST.CDS.2989 or ERR2221232.contigs.RAST.CDS.334 or ERR2221232.contigs.RAST.CDS.1355 or ERR2221232.contigs.RAST.CDS.1478 or ERR2221232.contigs.RAST.CDS.3355 or ERR2221232.contigs.RAST.CDS.478 or ERR2221232.contigs.RAST.CDS.1254

17. 3-methylbutanoyl-ACPmalonyl-[acyl-carrier-protein] C-acyltransferase (decarboxylating) (3OAS3M4), EC 2.3.1.41
   3-methylbutanoyl-ACP,isovaleryl-ACP + proton + Malonyl-[acyl-carrier protein] -> 5-methyl-3-oxo-hexanoyl-ACP + acyl carrier protein + Carbon dioxide  (cytosol)
   Genes: ERR2221232.contigs.RAST.CDS.1255 and ERR2221232.contigs.RAST.CDS.1988

18. 5-methyl-3-oxo-hexanoyl-ACPNADP+ oxidoreductase (3OAR5M6), EC 1.1.1.100
   5-methyl-3-oxo-hexanoyl-ACP + proton + Nicotinamide adenine dinucleotide phosphate - reduced <-> 5-methyl-3-hydroxy-hexanoyl-ACP + Nicotinamide adenine dinucleotide phosphate  (cytosol)
   Genes: ERR2221232.contigs.RAST.CDS.1254 or ERR2221232.contigs.RAST.CDS.478 or ERR2221232.contigs.RAST.CDS.3355 or ERR2221232.contigs.RAST.CDS.1478 or ERR2221232.contigs.RAST.CDS.334 or ERR2221232.contigs.RAST.CDS.2989 or ERR2221232.contigs.RAST.CDS.1355

19. 5-methyl-3-hydroxy-hexanoyl-ACP hydro-lyase (3HAD5M6), EC 4.2.1.59
   5-methyl-3-hydroxy-hexanoyl-ACP -> 5-methyl-trans-hex-2-enoyl-ACP + Water  (cytosol)

20. 5-methyl-trans-hex-2-enoyl-ACPNAD+ oxidoreductase (A-specific) (EAR5M6x), EC 1.3.1.9
   5-methyl-trans-hex-2-enoyl-ACP + proton + Nicotinamide adenine dinucleotide - reduced -> 5-methyl-hexanoyl-ACP + Nicotinamide adenine dinucleotide  (cytosol)

21. 5-methyl-hexanoyl-ACPmalonyl-[acyl-carrier-protein] C-acyltransferase (decarboxylating) (3OAS5M6), EC 2.3.1.41
   5-methyl-hexanoyl-ACP + proton + Malonyl-[acyl-carrier protein] -> 7-methyl-3-oxo-octanoyl-ACP + acyl carrier protein + Carbon dioxide  (cytosol)
   Genes: ERR2221232.contigs.RAST.CDS.1988 and ERR2221232.contigs.RAST.CDS.1255

22. 7-methyl-3-oxo-octanoyl-ACPNADP+ oxidoreductase (3OAR7M8), EC 1.1.1.100
   7-methyl-3-oxo-octanoyl-ACP + proton + Nicotinamide adenine dinucleotide phosphate - reduced <-> 7-methyl-3-hydroxy-octanoyl-ACP + Nicotinamide adenine dinucleotide phosphate  (cytosol)
   Genes: ERR2221232.contigs.RAST.CDS.3355 or ERR2221232.contigs.RAST.CDS.478 or ERR2221232.contigs.RAST.CDS.1254 or ERR2221232.contigs.RAST.CDS.334 or ERR2221232.contigs.RAST.CDS.2989 or ERR2221232.contigs.RAST.CDS.1355 or ERR2221232.contigs.RAST.CDS.1478

23. 7-methyl-3-hydroxy-octanoyl-ACP hydro-lyase (3HAD7M8), EC 4.2.1.59
   7-methyl-3-hydroxy-octanoyl-ACP -> 7-methyl-trans-oct-2-enoyl-ACP + Water  (cytosol)

24. 7-methyl-trans-oct-2-enoyl-ACPNAD+ oxidoreductase (A-specific) (EAR7M8x), EC 1.3.1.9
   7-methyl-trans-oct-2-enoyl-ACP + proton + Nicotinamide adenine dinucleotide - reduced -> 7-methyl-octanoyl-ACP + Nicotinamide adenine dinucleotide  (cytosol)

25. 7-methyl-octanoyl-ACPmalonyl-[acyl-carrier-protein] C-acyltransferase (decarboxylating) (3OAS7M8), EC 2.3.1.41
   7-methyl-octanoyl-ACP + proton + Malonyl-[acyl-carrier protein] -> 9-methyl-3-oxo-decanoyl-ACP + acyl carrier protein + Carbon dioxide  (cytosol)
   Genes: ERR2221232.contigs.RAST.CDS.1255 and ERR2221232.contigs.RAST.CDS.1988

26. 9-methyl-3-oxo-decanoyl-ACPNADP+ oxidoreductase (3OAR9M10), EC 1.1.1.100
   9-methyl-3-oxo-decanoyl-ACP + proton + Nicotinamide adenine dinucleotide phosphate - reduced <-> 9-methyl-3-hydroxy-decanoyl-ACP + Nicotinamide adenine dinucleotide phosphate  (cytosol)
   Genes: ERR2221232.contigs.RAST.CDS.478 or ERR2221232.contigs.RAST.CDS.3355 or ERR2221232.contigs.RAST.CDS.1254 or ERR2221232.contigs.RAST.CDS.1355 or ERR2221232.contigs.RAST.CDS.2989 or ERR2221232.contigs.RAST.CDS.334 or ERR2221232.contigs.RAST.CDS.1478

27. 9-methyl-3-hydroxy-decanoyl-ACP hydro-lyase (3HAD9M10), EC 4.2.1.59
   9-methyl-3-hydroxy-decanoyl-ACP -> 9-methyl-trans-dec-2-enoyl-ACP + Water  (cytosol)

28. 9-methyl-trans-dec-2-enoyl-ACPNAD+ oxidoreductase (A-specific) (EAR9M10x), EC 1.3.1.9
   9-methyl-trans-dec-2-enoyl-ACP + proton + Nicotinamide adenine dinucleotide - reduced -> 9-methyl-decanoyl-ACP + Nicotinamide adenine dinucleotide  (cytosol)

29. 9-methyl-decanoyl-ACPmalonyl-[acyl-carrier-protein] C-acyltransferase (decarboxylating) (3OAS9M10), EC 2.3.1.41
   9-methyl-decanoyl-ACP + proton + Malonyl-[acyl-carrier protein] -> 11-methyl-3-oxo-dodecanoyl-ACP + acyl carrier protein + Carbon dioxide  (cytosol)
   Genes: ERR2221232.contigs.RAST.CDS.1255 and ERR2221232.contigs.RAST.CDS.1988

30. 11-methyl-3-oxo-dodecanoyl-ACPNADP+ oxidoreductase (3OAR11M12), EC 1.1.1.100
   11-methyl-3-oxo-dodecanoyl-ACP + proton + Nicotinamide adenine dinucleotide phosphate - reduced <-> 11-methyl-3-hydroxy-dodecanoyl-ACP + Nicotinamide adenine dinucleotide phosphate  (cytosol)
   Genes: ERR2221232.contigs.RAST.CDS.3355 or ERR2221232.contigs.RAST.CDS.478 or ERR2221232.contigs.RAST.CDS.1254 or ERR2221232.contigs.RAST.CDS.2989 or ERR2221232.contigs.RAST.CDS.1355 or ERR2221232.contigs.RAST.CDS.334 or ERR2221232.contigs.RAST.CDS.1478

31. 11-methyl-3-hydroxy-dodecanoyl-ACP hydro-lyase (3HAD11M12), EC 4.2.1.59
   11-methyl-3-hydroxy-dodecanoyl-ACP -> 11-methyl-trans-dodec-2-enoyl-ACP + Water  (cytosol)

32. 11-methyl-trans-dodec-2-enoyl-ACPNAD+ oxidoreductase (A-specific) (EAR11M12x), EC 1.3.1.9
   11-methyl-trans-dodec-2-enoyl-ACP + proton + Nicotinamide adenine dinucleotide - reduced -> 11-methyl-dodecanoyl-ACP + Nicotinamide adenine dinucleotide  (cytosol)

33. 11-methyl-dodecanoyl-ACPmalonyl-[acyl-carrier-protein] C-acyltransferase (decarboxylating) (3OAS11M12), EC 2.3.1.41
   11-methyl-dodecanoyl-ACP + proton + Malonyl-[acyl-carrier protein] -> 13-methyl-3-oxo-tetra-decanoyl-ACP + acyl carrier protein + Carbon dioxide  (cytosol)
   Genes: ERR2221232.contigs.RAST.CDS.1255 and ERR2221232.contigs.RAST.CDS.1988

34. 13-methyl-3-oxo-tetra-decanoyl-ACPNADP+ oxidoreductase (3OAR13M14), EC 1.1.1.100
   13-methyl-3-oxo-tetra-decanoyl-ACP + proton + Nicotinamide adenine dinucleotide phosphate - reduced <-> 13-methyl-3-hydroxy-tetra-decanoyl-ACP + Nicotinamide adenine dinucleotide phosphate  (cytosol)
   Genes: ERR2221232.contigs.RAST.CDS.1478 or ERR2221232.contigs.RAST.CDS.334 or ERR2221232.contigs.RAST.CDS.2989 or ERR2221232.contigs.RAST.CDS.1355 or ERR2221232.contigs.RAST.CDS.1254 or ERR2221232.contigs.RAST.CDS.3355 or ERR2221232.contigs.RAST.CDS.478

35. 13-methyl-3-hydroxy-tetra-decanoyl-ACP hydro-lyase (3HAD13M14), EC 4.2.1.59
   13-methyl-3-hydroxy-tetra-decanoyl-ACP -> 13-methyl-trans-tetra-dec-2-enoyl-ACP + Water  (cytosol)

36. 13-methyl-trans-tetra-dec-2-enoyl-ACPNAD+ oxidoreductase (A-specific) (EAR13M14x), EC 1.3.1.9
   13-methyl-trans-tetra-dec-2-enoyl-ACP + proton + Nicotinamide adenine dinucleotide - reduced -> 13-methyl-tetra-decanoyl-ACP + Nicotinamide adenine dinucleotide  (cytosol)

37. 13-methyl-tetra-decanoyl-ACPmalonyl-[acyl-carrier-protein] C-acyltransferase (decarboxylating) (3OAS13M14), EC 2.3.1.41
   13-methyl-tetra-decanoyl-ACP + proton + Malonyl-[acyl-carrier protein] -> 15-methyl-3-oxo-hexa-decanoyl-ACP + acyl carrier protein + Carbon dioxide  (cytosol)
   Genes: ERR2221232.contigs.RAST.CDS.1255 and ERR2221232.contigs.RAST.CDS.1988

38. 15-methyl-3-oxo-hexa-decanoyl-ACPNADP+ oxidoreductase (3OAR15M16), EC 1.1.1.100
   15-methyl-3-oxo-hexa-decanoyl-ACP + proton + Nicotinamide adenine dinucleotide phosphate - reduced <-> 15-methyl-3-hydroxy-hexa-decanoyl-ACP + Nicotinamide adenine dinucleotide phosphate  (cytosol)
   Genes: ERR2221232.contigs.RAST.CDS.1355 or ERR2221232.contigs.RAST.CDS.2989 or ERR2221232.contigs.RAST.CDS.334 or ERR2221232.contigs.RAST.CDS.1478 or ERR2221232.contigs.RAST.CDS.3355 or ERR2221232.contigs.RAST.CDS.478 or ERR2221232.contigs.RAST.CDS.1254

39. 15-methyl-3-hydroxy-hexa-decanoyl-ACP hydro-lyase (3HAD15M16), EC 4.2.1.59
   15-methyl-3-hydroxy-hexa-decanoyl-ACP -> 15-methyl-trans-hexa-dec-2-enoyl-ACP + Water  (cytosol)

40. 15-methyl-trans-hexa-dec-2-enoyl-ACPNAD+ oxidoreductase (A-specific) (EAR15M16x), EC 1.3.1.9
   15-methyl-trans-hexa-dec-2-enoyl-ACP + proton + Nicotinamide adenine dinucleotide - reduced -> 15-methyl-hexa-decanoyl-ACP + Nicotinamide adenine dinucleotide  (cytosol)

41. 4-methyl-3-oxo-hexanoyl-ACPmalonyl-[acyl-carrier-protein] C-acyltransferase (decarboxylating) (3OAS4M3O6), EC 2.3.1.41
   2-methylbutanoyl-ACP,2-methylbutyryl-ACP + proton + Malonyl-[acyl-carrier protein] -> 4-methyl-3-oxo-hexanoyl-ACP + acyl carrier protein + Carbon dioxide  (cytosol)
   Genes: ERR2221232.contigs.RAST.CDS.1255 and ERR2221232.contigs.RAST.CDS.1988

42. 4-methyl-3-oxo-hexanoyl-ACPNADP+ oxidoreductase (3OAR4M6), EC 1.1.1.100
   4-methyl-3-oxo-hexanoyl-ACP + proton + Nicotinamide adenine dinucleotide phosphate - reduced <-> 4-methyl-3-hydroxy-hexanoyl-ACP + Nicotinamide adenine dinucleotide phosphate  (cytosol)
   Genes: ERR2221232.contigs.RAST.CDS.1478 or ERR2221232.contigs.RAST.CDS.334 or ERR2221232.contigs.RAST.CDS.2989 or ERR2221232.contigs.RAST.CDS.1355 or ERR2221232.contigs.RAST.CDS.1254 or ERR2221232.contigs.RAST.CDS.3355 or ERR2221232.contigs.RAST.CDS.478

43. 4-methyl-3-hydroxy-hexanoyl-ACP hydro-lyase (3HAD4M6), EC 4.2.1.59
   4-methyl-3-hydroxy-hexanoyl-ACP -> 4-methyl-trans-hex-2-enoyl-ACP + Water  (cytosol)

44. 4-methyl-trans-hex-2-enoyl-ACPNAD+ oxidoreductase (A-specific) (EAR4M6x), EC 1.3.1.9
   4-methyl-trans-hex-2-enoyl-ACP + proton + Nicotinamide adenine dinucleotide - reduced -> 4-methyl-hexanoyl-ACP + Nicotinamide adenine dinucleotide  (cytosol)

45. 4-methyl-hexanoyl-ACPmalonyl-[acyl-carrier-protein] C-acyltransferase (decarboxylating) (3OAS4M6), EC 2.3.1.41
   4-methyl-hexanoyl-ACP + proton + Malonyl-[acyl-carrier protein] -> 6-methyl-3-oxo-octanoyl-ACP + acyl carrier protein + Carbon dioxide  (cytosol)
   Genes: ERR2221232.contigs.RAST.CDS.1988 and ERR2221232.contigs.RAST.CDS.1255

46. 6-methyl-3-oxo-octanoyl-ACPNADP+ oxidoreductase (3OAR6M8), EC 1.1.1.100
   6-methyl-3-oxo-octanoyl-ACP + proton + Nicotinamide adenine dinucleotide phosphate - reduced <-> 6-methyl-3-hydroxy-octanoyl-ACP + Nicotinamide adenine dinucleotide phosphate  (cytosol)
   Genes: ERR2221232.contigs.RAST.CDS.1478 or ERR2221232.contigs.RAST.CDS.1355 or ERR2221232.contigs.RAST.CDS.2989 or ERR2221232.contigs.RAST.CDS.334 or ERR2221232.contigs.RAST.CDS.1254 or ERR2221232.contigs.RAST.CDS.3355 or ERR2221232.contigs.RAST.CDS.478

47. 6-methyl-3-hydroxy-octanoyl-ACP hydro-lyase (3HAD6M8), EC 4.2.1.59
   6-methyl-3-hydroxy-octanoyl-ACP -> 6-methyl-trans-oct-2-enoyl-ACP + Water  (cytosol)

48. 6-methyl-trans-oct-2-enoyl-ACPNAD+ oxidoreductase (A-specific) (EAR6M8x), EC 1.3.1.9
   6-methyl-trans-oct-2-enoyl-ACP + proton + Nicotinamide adenine dinucleotide - reduced -> 6-methyl-octanoyl-ACP + Nicotinamide adenine dinucleotide  (cytosol)

49. 6-methyl-octanoyl-ACPmalonyl-[acyl-carrier-protein] C-acyltransferase (decarboxylating) (3OAS6M8), EC 2.3.1.41
   6-methyl-octanoyl-ACP + proton + Malonyl-[acyl-carrier protein] -> 8-methyl-3-oxo-decanoyl-ACP + acyl carrier protein + Carbon dioxide  (cytosol)
   Genes: ERR2221232.contigs.RAST.CDS.1988 and ERR2221232.contigs.RAST.CDS.1255

50. 8-methyl-3-oxo-decanoyl-ACPNADP+ oxidoreductase (3OAR8M10), EC 1.1.1.100
   8-methyl-3-oxo-decanoyl-ACP + proton + Nicotinamide adenine dinucleotide phosphate - reduced <-> 8-methyl-3-hydroxy-decanoyl-ACP + Nicotinamide adenine dinucleotide phosphate  (cytosol)
   Genes: ERR2221232.contigs.RAST.CDS.1478 or ERR2221232.contigs.RAST.CDS.2989 or ERR2221232.contigs.RAST.CDS.334 or ERR2221232.contigs.RAST.CDS.1355 or ERR2221232.contigs.RAST.CDS.1254 or ERR2221232.contigs.RAST.CDS.3355 or ERR2221232.contigs.RAST.CDS.478

51. 8-methyl-3-hydroxy-decanoyl-ACP hydro-lyase (3HAD8M10), EC 4.2.1.59
   8-methyl-3-hydroxy-decanoyl-ACP -> 8-methyl-trans-dec-2-enoyl-ACP + Water  (cytosol)

52. 8-methyl-trans-dec-2-enoyl-ACPNAD+ oxidoreductase (A-specific) (EAR8M10x), EC 1.3.1.9
   8-methyl-trans-dec-2-enoyl-ACP + proton + Nicotinamide adenine dinucleotide - reduced -> 8-methyl-decanoyl-ACP + Nicotinamide adenine dinucleotide  (cytosol)

53. 8-methyl-decanoyl-ACPmalonyl-[acyl-carrier-protein] C-acyltransferase (decarboxylating) (3OAS8M10), EC 2.3.1.41
   8-methyl-decanoyl-ACP + proton + Malonyl-[acyl-carrier protein] -> 10-methyl-3-oxo-dodecanoyl-ACP + acyl carrier protein + Carbon dioxide  (cytosol)
   Genes: ERR2221232.contigs.RAST.CDS.1988 and ERR2221232.contigs.RAST.CDS.1255

54. 10-methyl-3-oxo-dodecanoyl-ACPNADP+ oxidoreductase (3OAR10M12), EC 1.1.1.100
   10-methyl-3-oxo-dodecanoyl-ACP + proton + Nicotinamide adenine dinucleotide phosphate - reduced <-> 10-methyl-3-hydroxy-dodecanoyl-ACP + Nicotinamide adenine dinucleotide phosphate  (cytosol)
   Genes: ERR2221232.contigs.RAST.CDS.1254 or ERR2221232.contigs.RAST.CDS.3355 or ERR2221232.contigs.RAST.CDS.478 or ERR2221232.contigs.RAST.CDS.1478 or ERR2221232.contigs.RAST.CDS.2989 or ERR2221232.contigs.RAST.CDS.334 or ERR2221232.contigs.RAST.CDS.1355

55. 10-methyl-3-hydroxy-dodecanoyl-ACP hydro-lyase (3HAD10M12), EC 4.2.1.59
   10-methyl-3-hydroxy-dodecanoyl-ACP -> 10-methyl-trans-dodec-2-enoyl-ACP + Water  (cytosol)

56. 10-methyl-trans-dodec-2-enoyl-ACPNAD+ oxidoreductase (A-specific) (EAR10M12x), EC 1.3.1.9
   10-methyl-trans-dodec-2-enoyl-ACP + proton + Nicotinamide adenine dinucleotide - reduced -> 10-methyl-dodecanoyl-ACP + Nicotinamide adenine dinucleotide  (cytosol)

57. 10-methyl-dodecanoyl-ACPmalonyl-[acyl-carrier-protein] C-acyltransferase (decarboxylating) (3OAS10M12), EC 2.3.1.41
   10-methyl-dodecanoyl-ACP + proton + Malonyl-[acyl-carrier protein] -> 12-methyl-3-oxo-tetra-decanoyl-ACP + acyl carrier protein + Carbon dioxide  (cytosol)
   Genes: ERR2221232.contigs.RAST.CDS.1255 and ERR2221232.contigs.RAST.CDS.1988

58. 12-methyl-3-oxo-tetra-decanoyl-ACPNADP+ oxidoreductase (3OAR12M14), EC 1.1.1.100
   12-methyl-3-oxo-tetra-decanoyl-ACP + proton + Nicotinamide adenine dinucleotide phosphate - reduced <-> 12-methyl-3-hydroxy-tetra-decanoyl-ACP + Nicotinamide adenine dinucleotide phosphate  (cytosol)
   Genes: ERR2221232.contigs.RAST.CDS.1254 or ERR2221232.contigs.RAST.CDS.478 or ERR2221232.contigs.RAST.CDS.3355 or ERR2221232.contigs.RAST.CDS.1478 or ERR2221232.contigs.RAST.CDS.1355 or ERR2221232.contigs.RAST.CDS.2989 or ERR2221232.contigs.RAST.CDS.334

59. 12-methyl-3-hydroxy-tetra-decanoyl-ACP hydro-lyase (3HAD12M14), EC 4.2.1.59
   12-methyl-3-hydroxy-tetra-decanoyl-ACP -> 12-methyl-trans-tetra-dec-2-enoyl-ACP + Water  (cytosol)

60. 12-methyl-trans-tetra-dec-2-enoyl-ACPNAD+ oxidoreductase (A-specific) (EAR12M14x), EC 1.3.1.9
   12-methyl-trans-tetra-dec-2-enoyl-ACP + proton + Nicotinamide adenine dinucleotide - reduced -> 12-methyl-tetra-decanoyl-ACP + Nicotinamide adenine dinucleotide  (cytosol)

61. 12-methyl-tetra-decanoyl-ACPmalonyl-[acyl-carrier-protein] C-acyltransferase (decarboxylating) (3OAS12M14), EC 2.3.1.41
   12-methyl-tetra-decanoyl-ACP + proton + Malonyl-[acyl-carrier protein] -> 14-methyl-3-oxo-hexa-decanoyl-ACP + acyl carrier protein + Carbon dioxide  (cytosol)
   Genes: ERR2221232.contigs.RAST.CDS.1988 and ERR2221232.contigs.RAST.CDS.1255

62. 14-methyl-3-oxo-hexa-decanoyl-ACPNADP+ oxidoreductase (3OAR14M16), EC 1.1.1.100
   14-methyl-3-oxo-hexa-decanoyl-ACP + proton + Nicotinamide adenine dinucleotide phosphate - reduced <-> 14-methyl-3-hydroxy-hexa-decanoyl-ACP + Nicotinamide adenine dinucleotide phosphate  (cytosol)
   Genes: ERR2221232.contigs.RAST.CDS.1478 or ERR2221232.contigs.RAST.CDS.334 or ERR2221232.contigs.RAST.CDS.2989 or ERR2221232.contigs.RAST.CDS.1355 or ERR2221232.contigs.RAST.CDS.1254 or ERR2221232.contigs.RAST.CDS.3355 or ERR2221232.contigs.RAST.CDS.478

63. 14-methyl-3-hydroxy-hexa-decanoyl-ACP hydro-lyase (3HAD14M16), EC 4.2.1.59
   14-methyl-3-hydroxy-hexa-decanoyl-ACP -> 14-methyl-trans-hexa-dec-2-enoyl-ACP + Water  (cytosol)

64. 14-methyl-trans-hexa-dec-2-enoyl-ACPNAD+ oxidoreductase (A-specific) (EAR14M16x), EC 1.3.1.9
   14-methyl-trans-hexa-dec-2-enoyl-ACP + proton + Nicotinamide adenine dinucleotide - reduced -> 14-methyl-hexa-decanoyl-ACP + Nicotinamide adenine dinucleotide  (cytosol)

65. 4-methyl-pentanoyl-ACPmalonyl-[acyl-carrier-protein] C-acyltransferase (decarboxylating) (3OAS4M5), EC 2.3.1.41
   4-methyl-pentanoyl-ACP + proton + Malonyl-[acyl-carrier protein] -> 6-methyl-3-oxo-heptanoyl-ACP + acyl carrier protein + Carbon dioxide  (cytosol)
   Genes: ERR2221232.contigs.RAST.CDS.1255 and ERR2221232.contigs.RAST.CDS.1988

66. 6-methyl-3-oxo-heptanoyl-ACPNADP+ oxidoreductase (3OAR6M7), EC 1.1.1.100
   6-methyl-3-oxo-heptanoyl-ACP + proton + Nicotinamide adenine dinucleotide phosphate - reduced <-> 6-methyl-3-hydroxy-heptanoyl-ACP + Nicotinamide adenine dinucleotide phosphate  (cytosol)
   Genes: ERR2221232.contigs.RAST.CDS.3355 or ERR2221232.contigs.RAST.CDS.478 or ERR2221232.contigs.RAST.CDS.1254 or ERR2221232.contigs.RAST.CDS.334 or ERR2221232.contigs.RAST.CDS.2989 or ERR2221232.contigs.RAST.CDS.1355 or ERR2221232.contigs.RAST.CDS.1478

67. 3-oxoacyl-[acyl-carrier-protein] synthase (n-C6:0) (3OAS60), EC 2.3.1.41
   Butyryl-ACP (n-C4:0ACP) + proton + Malonyl-[acyl-carrier protein] -> 3-Oxohexanoyl-[acyl-carrier protein] + acyl carrier protein + Carbon dioxide  (cytosol)
   Genes: ERR2221232.contigs.RAST.CDS.1988 and ERR2221232.contigs.RAST.CDS.1255

68. 3-oxoacyl-[acyl-carrier-protein] reductase (n-C6:0) (3OAR60), EC 1.1.1.100
   3-Oxohexanoyl-[acyl-carrier protein] + proton + Nicotinamide adenine dinucleotide phosphate - reduced <-> (R)-3-Hydroxyhexanoyl-[acyl-carrier protein] + Nicotinamide adenine dinucleotide phosphate  (cytosol)
   Genes: ERR2221232.contigs.RAST.CDS.1254 or ERR2221232.contigs.RAST.CDS.478 or ERR2221232.contigs.RAST.CDS.3355 or ERR2221232.contigs.RAST.CDS.1478 or ERR2221232.contigs.RAST.CDS.1355 or ERR2221232.contigs.RAST.CDS.2989 or ERR2221232.contigs.RAST.CDS.334

69. 6-methyl-heptanoyl-ACPmalonyl-[acyl-carrier-protein] C-acyltransferase (decarboxylating) (3OAS6M7), EC 2.3.1.41
   6-methyl-heptanoyl-ACP + proton + Malonyl-[acyl-carrier protein] -> 8-methyl-3-oxo-nonanoyl-ACP + acyl carrier protein + Carbon dioxide  (cytosol)
   Genes: ERR2221232.contigs.RAST.CDS.1255 and ERR2221232.contigs.RAST.CDS.1988

70. 8-methyl-3-oxo-nonanoyl-ACPNADP+ oxidoreductase (3OAR8M9), EC 1.1.1.100
   8-methyl-3-oxo-nonanoyl-ACP + proton + Nicotinamide adenine dinucleotide phosphate - reduced <-> 8-methyl-3-hydroxy-nonanoyl-ACP + Nicotinamide adenine dinucleotide phosphate  (cytosol)
   Genes: ERR2221232.contigs.RAST.CDS.1478 or ERR2221232.contigs.RAST.CDS.2989 or ERR2221232.contigs.RAST.CDS.1355 or ERR2221232.contigs.RAST.CDS.334 or ERR2221232.contigs.RAST.CDS.1254 or ERR2221232.contigs.RAST.CDS.478 or ERR2221232.contigs.RAST.CDS.3355

71. 3-oxoacyl-[acyl-carrier-protein] synthase (n-C8:0) (3OAS80), EC 2.3.1.41
   proton + Hexanoyl-ACP (n-C6:0ACP) + Malonyl-[acyl-carrier protein] -> 3-Oxooctanoyl-[acyl-carrier protein] + acyl carrier protein + Carbon dioxide  (cytosol)
   Genes: ERR2221232.contigs.RAST.CDS.1988 and ERR2221232.contigs.RAST.CDS.1255

72. 3-oxoacyl-[acyl-carrier-protein] reductase (n-C8:0) (3OAR80), EC 1.1.1.100
   3-Oxooctanoyl-[acyl-carrier protein] + proton + Nicotinamide adenine dinucleotide phosphate - reduced <-> (R)-3-Hydroxyoctanoyl-[acyl-carrier protein] + Nicotinamide adenine dinucleotide phosphate  (cytosol)
   Genes: ERR2221232.contigs.RAST.CDS.1478 or ERR2221232.contigs.RAST.CDS.334 or ERR2221232.contigs.RAST.CDS.2989 or ERR2221232.contigs.RAST.CDS.1355 or ERR2221232.contigs.RAST.CDS.1254 or ERR2221232.contigs.RAST.CDS.478 or ERR2221232.contigs.RAST.CDS.3355

73. 8-methyl-nonanoyl-ACPmalonyl-[acyl-carrier-protein] C-acyltransferase (decarboxylating) (3OAS8M9), EC 2.3.1.41
   8-methyl-nonanoyl-ACP + proton + Malonyl-[acyl-carrier protein] -> 10-methyl-3-oxo-undecanoyl-ACP + acyl carrier protein + Carbon dioxide  (cytosol)
   Genes: ERR2221232.contigs.RAST.CDS.1255 and ERR2221232.contigs.RAST.CDS.1988

74. 10-methyl-3-oxo-undecanoyl-ACPNADP+ oxidoreductase (3OAR10M11), EC 1.1.1.100
   10-methyl-3-oxo-undecanoyl-ACP + proton + Nicotinamide adenine dinucleotide phosphate - reduced <-> 10-methyl-3-hydroxy-undecanoyl-ACP + Nicotinamide adenine dinucleotide phosphate  (cytosol)
   Genes: ERR2221232.contigs.RAST.CDS.2989 or ERR2221232.contigs.RAST.CDS.334 or ERR2221232.contigs.RAST.CDS.1355 or ERR2221232.contigs.RAST.CDS.1478 or ERR2221232.contigs.RAST.CDS.3355 or ERR2221232.contigs.RAST.CDS.478 or ERR2221232.contigs.RAST.CDS.1254

75. 3-hydroxyacyl-CoA dehydratase (3-hydroxyisobutyryl-CoA) (ECOAH12), EC 4.2.1.17
   2-Methylprop-2-enoyl-CoA + Water -> (S)-3-Hydroxyisobutyryl-CoA  (cytosol)
   Genes: ERR2221232.contigs.RAST.CDS.2918

76. 3-hydroxyacyl-CoA ((R)-3-hydroxybutanoyl-CoA) (ECOAH1R), EC 4.2.1.55
   (R)-3-hydroxybutanoyl-CoA(4-) <-> crotonoyl-CoA(4-) + Water  (cytosol)
   Genes: ERR2221232.contigs.RAST.CDS.3198 or ERR2221232.contigs.RAST.CDS.256

77. 3-hydroxyacyl-CoA dehydratase (3-hydroxybutanoyl-CoA) (ECOAH1), EC 4.2.1.17
   (S)-3-hydroxybutanoyl-CoA(4-) <-> crotonoyl-CoA(4-) + Water  (cytosol)
   Genes: ERR2221232.contigs.RAST.CDS.2918

78. 2-Methylprop-2-enoyl-CoA (2-Methylbut-2-enoyl-CoA) (ECOAH9), EC 4.2.1.17
   2-methylcrotonoyl-CoA(4-) + Water <-> (2S,3S)-3-hydroxy-2-methylbutanoyl-CoA(4-)  (cytosol)
   Genes: ERR2221232.contigs.RAST.CDS.2918

79. 3-hydroxyacyl-CoA dehydrogenase (2-Methylacetoacetyl-CoA) (HACD9), EC 1.1.1.35
   (2S,3S)-3-hydroxy-2-methylbutanoyl-CoA(4-) + Nicotinamide adenine dinucleotide <-> 2-methylacetoacetyl-CoA(4-) + proton + Nicotinamide adenine dinucleotide - reduced  (cytosol)
   Genes: unknown gene and ERR2221232.contigs.RAST.CDS.255

80. 3-hydroxyacyl-CoA dehydrogenase (acetoacetyl-CoA) (HACD1), EC 1.1.1.35
   Acetoacetyl-CoA + proton + Nicotinamide adenine dinucleotide - reduced <-> (S)-3-hydroxybutanoyl-CoA(4-) + Nicotinamide adenine dinucleotide  (cytosol)
   Genes: unknown gene and ERR2221232.contigs.RAST.CDS.255

81. 3-hydroxyacyl-CoA dehydrogenase (3-oxohexanoyl-CoA) (HACD2), EC 1.1.1.35
   3-Oxohexanoyl-CoA + proton + Nicotinamide adenine dinucleotide - reduced <-> (S)-3-Hydroxyhexanoyl-CoA + Nicotinamide adenine dinucleotide  (cytosol)
   Genes: unknown gene and ERR2221232.contigs.RAST.CDS.255

82. 3-hydroxyacyl-CoA dehydrogenase (3-oxooctanoyl-CoA) (HACD3), EC 1.1.1.35
   3-Oxooctanoyl-CoA + proton + Nicotinamide adenine dinucleotide - reduced <-> (S)-3-Hydroxyoctanoyl-CoA + Nicotinamide adenine dinucleotide  (cytosol)
   Genes: unknown gene and ERR2221232.contigs.RAST.CDS.255

83. 3-hydroxyacyl-CoA dehydratase (3-hydroxyoctanoyl-CoA) (ECOAH3), EC 4.2.1.17
   (S)-3-Hydroxyoctanoyl-CoA <-> Water + trans-Oct-2-enoyl-CoA  (cytosol)
   Genes: ERR2221232.contigs.RAST.CDS.2918

84. 3-hydroxyacyl-CoA dehydrogenase (3-oxodecanoyl-CoA) (HACD4), EC 1.1.1.35
   3-Oxodecanoyl-CoA + proton + Nicotinamide adenine dinucleotide - reduced <-> (S)-3-Hydroxydecanoyl-CoA + Nicotinamide adenine dinucleotide  (cytosol)
   Genes: unknown gene and ERR2221232.contigs.RAST.CDS.255

85. 3-hydroxyacyl-CoA dehydratase (3-hydroxydecanoyl-CoA) (ECOAH4), EC 4.2.1.17
   (S)-3-Hydroxydecanoyl-CoA <-> trans-Dec-2-enoyl-CoA + Water  (cytosol)
   Genes: ERR2221232.contigs.RAST.CDS.2918

86. 3-hydroxyacyl-CoA dehydrogenase (3-oxododecanoyl-CoA) (HACD5), EC 1.1.1.35
   3-Oxododecanoyl-CoA + proton + Nicotinamide adenine dinucleotide - reduced <-> (S)-3-Hydroxydodecanoyl-CoA + Nicotinamide adenine dinucleotide  (cytosol)
   Genes: ERR2221232.contigs.RAST.CDS.255 and unknown gene

87. 3-hydroxyacyl-CoA dehydratase (3-hydroxydodecanoyl-CoA) (ECOAH5), EC 4.2.1.17
   (S)-3-Hydroxydodecanoyl-CoA <-> trans-Dodec-2-enoyl-CoA + Water  (cytosol)
   Genes: ERR2221232.contigs.RAST.CDS.2918

88. 3-hydroxyacyl-CoA dehydrogenase (3-oxotetradecanoyl-CoA) (HACD6), EC 1.1.1.35
   3-Oxotetradecanoyl-CoA + proton + Nicotinamide adenine dinucleotide - reduced <-> (S)-3-Hydroxytetradecanoyl-CoA + Nicotinamide adenine dinucleotide  (cytosol)
   Genes: unknown gene and ERR2221232.contigs.RAST.CDS.255

89. 3-hydroxyacyl-CoA dehydratase (3-hydroxytetradecanoyl-CoA) (ECOAH6), EC 4.2.1.17
   (S)-3-Hydroxytetradecanoyl-CoA <-> Water + trans-Tetradec-2-enoyl-CoA  (cytosol)
   Genes: ERR2221232.contigs.RAST.CDS.2918

90. 3-hydroxyacyl-CoA dehydrogenase (3-oxohexadecanoyl-CoA) (HACD7), EC 1.1.1.35
   3-oxopalmitoyl-CoA(4-) + proton + Nicotinamide adenine dinucleotide - reduced <-> (S)-3-Hydroxyhexadecanoyl-CoA + Nicotinamide adenine dinucleotide  (cytosol)
   Genes: unknown gene and ERR2221232.contigs.RAST.CDS.255

91. 3-hydroxyacyl-CoA dehydratase (3-hydroxyhexadecanoyl-CoA) (ECOAH7), EC 4.2.1.17
   (S)-3-Hydroxyhexadecanoyl-CoA <-> Water + trans-Hexadec-2-enoyl-CoA  (cytosol)
   Genes: ERR2221232.contigs.RAST.CDS.2918

92. 3-hydroxyadipyl-CoA dehydrogenase (NADH) (HADPCOADH3), EC 1.1.1.35
   (3S)-3-Hydroxyadipyl-CoA + Nicotinamide adenine dinucleotide -> proton + Nicotinamide adenine dinucleotide - reduced + 3-Oxoadipyl-CoA  (cytosol)
   Genes: unknown gene and ERR2221232.contigs.RAST.CDS.255

93. beta-ketoacyl-ACP synthase (KAS14), EC 2.3.1.41
   Acetyl-ACP + proton + Malonyl-[acyl-carrier protein] -> acyl carrier protein + Acetoacetyl-ACP + Carbon dioxide  (cytosol)
   Genes: ERR2221232.contigs.RAST.CDS.1988 and ERR2221232.contigs.RAST.CDS.1255

94. 3-oxoacyl-[acyl-carrier-protein] reductase (n-C4:0) (3OAR40), EC 1.1.1.100
   Acetoacetyl-ACP + proton + Nicotinamide adenine dinucleotide phosphate - reduced <-> (3R)-3-Hydroxyacyl-[acyl-carrier protein] + Nicotinamide adenine dinucleotide phosphate  (cytosol)
   Genes: ERR2221232.contigs.RAST.CDS.1478 or ERR2221232.contigs.RAST.CDS.2989 or ERR2221232.contigs.RAST.CDS.334 or ERR2221232.contigs.RAST.CDS.1355 or ERR2221232.contigs.RAST.CDS.1254 or ERR2221232.contigs.RAST.CDS.478 or ERR2221232.contigs.RAST.CDS.3355

95. Fatty acid biosynthesis (n-C18:0) (C180SN)
   Acetoacetyl-ACP + 23 proton + 7 Malonyl-[acyl-carrier protein] + 16 Nicotinamide adenine dinucleotide phosphate - reduced -> 7 acyl carrier protein + 7 Carbon dioxide + 8 Water + 16 Nicotinamide adenine dinucleotide phosphate + Octadecanoyl-ACP (n-C18:0ACP)  (cytosol)

Genes: ERR2221232.contigs.RAST.CDS.1478, ERR2221232.contigs.RAST.CDS.2989, ERR2221232.contigs.RAST.CDS.334, ERR2221232.contigs.RAST.CDS.1355, ERR2221232.contigs.RAST.CDS.1254, ERR2221232.contigs.RAST.CDS.3355, ERR2221232.contigs.RAST.CDS.478, ERR2221232.contigs.RAST.CDS.1255, ERR2221232.contigs.RAST.CDS.1988, ERR2221232.contigs.RAST.CDS.2918, ERR2221232.contigs.RAST.CDS.3198, ERR2221232.contigs.RAST.CDS.256, ERR2221232.contigs.RAST.CDS.255